Organism: Enterovirga rhinocerotis. Proteins placed by automatic annotation (unreviewed entries).

Member: dTDP-4-dehydrorhamnose 3,5-epimerase (EC 5.1.3.13). Genes: EV668_4406 (A0A4R7BS80)
  dTDP-4-dehydro-6-deoxy-alpha-D-glucose = dTDP-4-dehydro-beta-L-rhamnose [RHEA:16969]
Member: dTDP-4-dehydrorhamnose reductase (EC 1.1.1.133). Genes: EV668_4408 (A0A4R7BT88)
  dTDP-beta-L-rhamnose + NADP(+) = dTDP-4-dehydro-beta-L-rhamnose + NADPH + H(+) [RHEA:21796]

Pathway: dTDP-L-rhamnose biosynthesis (carbohydrate biosynthesis) in Enterovirga rhinocerotis.
